Organism: Falco tinnunculus. Proteins placed by automatic annotation (unreviewed entries).

Sub-pathway: XMP from IMP
Step 1 of 1: IMP dehydrogenase (EC 1.1.1.205). Genes: IMPDH (A0A8C4UBY7)
  IMP + NAD(+) + H2O = XMP + NADH + H(+) [RHEA:11708]

Pathway: XMP biosynthesis via de novo pathway (purine metabolism) in Falco tinnunculus.
